Organism: Aliiglaciecola lipolytica E3. Proteins placed by automatic annotation (unreviewed entries).

Member: tRNA (guanine(46)-N(7))-methyltransferase (EC 2.1.1.33). Genes: trmB (GLIP_1116, K6Y6A1)
  guanosine(46) in tRNA + S-adenosyl-L-methionine = N(7)-methylguanosine(46) in tRNA + S-adenosyl-L-homocysteine [RHEA:42708]

Pathway: N(7)-methylguanine-tRNA biosynthesis (trna modification) in Aliiglaciecola lipolytica E3.
